EMBL GEMs Ketogulonicigenium robustum SPU B003: Nucleotides and nucleic acids
Organism: Ketogulonicigenium robustum SPU B003
7 reactions and 6 genes.
The model file names no subsystems; reactions are grouped by the subsystem or pathway that their identifiers have in BiGG, VMH, KEGG or MetaCyc, so a group may be only a fragment of its pathway.

- H2O + 3'-AMP -> Adenosine + Phosphate in the cytosol. 3  nucleotidase  3  AMP (EC 3.1.3.6), encoded by WP_085785831.1.
- H2O + 3'-UMP -> Phosphate + Uridine in the cytosol. 3  nucleotidase  3  UMP (EC 3.1.3.6), encoded by WP_085785831.1.
- H2O + 3'-cmp -> Cytidine + Phosphate in the cytosol. 3  nucleotidase  3  cMP (EC 3.1.3.6), encoded by WP_085785831.1.
- H2O + 3'-GMP -> Guanosine + Phosphate in the cytosol. 3  nucleotidase  guanosine 3  phosphate (EC 3.1.3.6), encoded by WP_085785831.1.
- ATP + N2-Formyl-N1-(5-phospho-D-ribosyl)glycinamide + L-Glutamine + H2O -> ADP + 2-(Formamido)-N1-(5-phospho-D-ribosyl)acetamidine + L-Glutamate + 2 H+ + Phosphate in the cytosol. Phosphoribosylformylglycinamidine synthase (EC 6.3.5.3), encoded by WP_085785791.1 and WP_085785792.1 and WP_085786507.1.
- ATP + 2-(Formamido)-N1-(5-phospho-D-ribosyl)acetamidine -> ADP + 5-amino-1-(5-phospho-D-ribosyl)imidazole + H+ + Phosphate in the cytosol. Phosphoribosylaminoimidazole synthetase (EC 6.3.3.1), encoded by WP_085785900.1.
- 2 H2O + O2 + Urate -> Allantoin + CO2 + Hydrogen peroxide in the cytosol. Uricase (EC 1.7.3.3), encoded by WP_085785715.1.